MapMan bin: Protein homeostasis > proteolysis > serine-type peptidase activities > S1-class protease (Deg)
Species: Avicennia marina
Database: MapMan bin assignment (PLAZA 5.0)
Identifier: 19.4.2.3
Parent bin: Protein homeostasis > proteolysis > serine-type peptidase activities

Genes assigned to this bin (12):
- MSTRG.12594
- MSTRG.15319
- MSTRG.15513
- MSTRG.15868
- MSTRG.23106
- MSTRG.23943
- MSTRG.24019
- MSTRG.27985
- MSTRG.3298
- MSTRG.3518
- MSTRG.7498
- MSTRG.9232
